A KEGG organism pathway
Organism: Corynebacterium testudinoris (Prokaryotes > Bacteria > Actinomycetota > Corynebacterium)
Genes are placed on KEGG's reference pathway by orthology. The organism may not use every step.

Reaction sequence 1
Step 1: Acetyl-CoA + Oxaloacetate <=> Citrate. Citrate + CoA <=> Acetyl-CoA + H2O + Oxaloacetate (R00351, EC 2.3.3.1, 2.3.3.5). Catalysed by citrate synthase: gltA (CTEST_03550); 2-methylcitrate synthase: prpC2 (CTEST_02785).
Step 2: Citrate <=> Isocitrate. Citrate <=> cis-Aconitate + H2O (R01325, EC 4.2.1.3). Catalysed by aconitate hydratase A / 2-methylisocitrate dehydratase: acn (CTEST_06930), CTEST_13030. Then: Isocitrate <=> cis-Aconitate + H2O (R01900, EC 4.2.1.3). Catalysed by aconitate hydratase A / 2-methylisocitrate dehydratase: acn, CTEST_13030. Alternatively: Citrate <=> Isocitrate (R01324, EC 4.2.1.3). Catalysed by aconitate hydratase A / 2-methylisocitrate dehydratase: acn, CTEST_13030.
Step 3: Isocitrate => 2-Oxoglutarate. Isocitrate + NADP+ <=> Oxalosuccinate + NADPH + H+ (R01899, EC 1.1.1.42). Catalysed by isocitrate dehydrogenase: icd (CTEST_02655). Then: Oxalosuccinate <=> 2-Oxoglutarate + CO2 (R00268, EC 1.1.1.42). Catalysed by isocitrate dehydrogenase: icd. Alternatively: Isocitrate + NADP+ <=> 2-Oxoglutarate + CO2 + NADPH + H+ (R00267, EC 1.1.1.42). Catalysed by isocitrate dehydrogenase: icd.
Step 4: 2-Oxoglutarate + Enzyme N6-(lipoyl)lysine => [Dihydrolipoyllysine-residue succinyltransferase] S-succinyldihydrolipoyllysine. 2-Oxoglutarate + Thiamin diphosphate <=> 3-Carboxy-1-hydroxypropyl-ThPP + CO2 (R00621, EC 1.2.4.2). Catalysed by multifunctional 2-oxoglutarate metabolism enzyme: odhA (CTEST_04960). Then: 3-Carboxy-1-hydroxypropyl-ThPP + Enzyme N6-(lipoyl)lysine <=> [Dihydrolipoyllysine-residue succinyltransferase] S-succinyldihydrolipoyllysine + Thiamin diphosphate (R03316, EC 1.2.4.2). Catalysed by multifunctional 2-oxoglutarate metabolism enzyme: odhA. Alternatively: 2-Oxoglutarate + Enzyme N6-(lipoyl)lysine <=> [Dihydrolipoyllysine-residue succinyltransferase] S-succinyldihydrolipoyllysine + CO2 (R01700, EC 1.2.4.2). Catalysed by multifunctional 2-oxoglutarate metabolism enzyme: odhA.
Step 5: [Dihydrolipoyllysine-residue succinyltransferase] S-succinyldihydrolipoyllysine <=> Succinyl-CoA + Enzyme N6-(dihydrolipoyl)lysine. Succinyl-CoA + Enzyme N6-(dihydrolipoyl)lysine <=> CoA + [Dihydrolipoyllysine-residue succinyltransferase] S-succinyldihydrolipoyllysine (R02570, EC 2.3.1.61). Catalysed by multifunctional 2-oxoglutarate metabolism enzyme: odhA.
Step 6: Enzyme N6-(dihydrolipoyl)lysine <=> Enzyme N6-(lipoyl)lysine. Enzyme N6-(dihydrolipoyl)lysine + NAD+ <=> Enzyme N6-(lipoyl)lysine + NADH + H+ (R07618, EC 1.8.1.4). Catalysed by dihydrolipoyl dehydrogenase: lpd (CTEST_01445).
Step 7: Succinyl-CoA <=> Succinate. Succinyl-CoA + Acetate <=> Acetyl-CoA + Succinate (R10343, EC 2.8.3.18). Catalysed by succinyl-CoA:acetate CoA-transferase: cat1 (CTEST_11140).
Step 8: Succinate <=> Fumarate. Quinone + Succinate <=> Hydroquinone + Fumarate (R02164, EC 1.3.5.1). Catalysed by succinate dehydrogenase flavoprotein subunit: sdhA (CTEST_01460); succinate dehydrogenase iron-sulfur subunit: CTEST_01465; succinate dehydrogenase cytochrome b subunit: CTEST_01455.
Step 9: Fumarate <=> (S)-Malate. (S)-Malate <=> Fumarate + H2O (R01082, EC 4.2.1.2). Catalysed by fumarate hydratase, class II: fumC (CTEST_04420).
Step 10: (S)-Malate => Oxaloacetate. (S)-Malate + NAD+ <=> Oxaloacetate + NADH + H+ (R00342, EC 1.1.1.37). Catalysed by malate dehydrogenase: mdh (CTEST_09965). Alternatively: (S)-Malate + Quinone <=> Oxaloacetate + Hydroquinone (R00361, EC 1.1.5.4). Catalysed by malate dehydrogenase (quinone): mqo (CTEST_08180).

Reaction sequence 2
Step 1: Pyruvate + Thiamin diphosphate => 2-(alpha-Hydroxyethyl)thiamine diphosphate. Pyruvate + Thiamin diphosphate <=> 2-(alpha-Hydroxyethyl)thiamine diphosphate + CO2 (R00014, EC 1.2.4.1). Catalysed by pyruvate dehydrogenase E1 component: aceE (CTEST_09360).
Step 2: 2-(alpha-Hydroxyethyl)thiamine diphosphate + Enzyme N6-(lipoyl)lysine <=> [Dihydrolipoyllysine-residue acetyltransferase] S-acetyldihydrolipoyllysine + Thiamin diphosphate (R03270, EC 1.2.4.1). Catalysed by pyruvate dehydrogenase E1 component: aceE.
Step 3: [Dihydrolipoyllysine-residue acetyltransferase] S-acetyldihydrolipoyllysine <=> Acetyl-CoA + Enzyme N6-(dihydrolipoyl)lysine. Acetyl-CoA + Enzyme N6-(dihydrolipoyl)lysine <=> CoA + [Dihydrolipoyllysine-residue acetyltransferase] S-acetyldihydrolipoyllysine (R02569, EC 2.3.1.12). Catalysed by pyruvate dehydrogenase E2 component (dihydrolipoyllysine-residue acetyltransferase): aceF (CTEST_09140).
Alternative to steps 1-3: Pyruvate => Acetyl-CoA. Pyruvate + CoA + NAD+ <=> Acetyl-CoA + CO2 + NADH + H+ (R00209, EC 1.2.1.104). Catalysed by pyruvate dehydrogenase E1 component: aceE; dihydrolipoyl dehydrogenase: lpd; pyruvate dehydrogenase E2 component (dihydrolipoyllysine-residue acetyltransferase): aceF.
Step 4: Enzyme N6-(dihydrolipoyl)lysine <=> Enzyme N6-(lipoyl)lysine. Reaction R07618 (lpd), as in step 6 of reaction sequence 1.

Further reactions
Oxaloacetate => Phosphoenolpyruvate. GTP + Oxaloacetate <=> GDP + Phosphoenolpyruvate + CO2 (R00431, EC 4.1.1.32). Catalysed by phosphoenolpyruvate carboxykinase (GTP): pckG (CTEST_12305).
Oxaloacetate => Phosphoenolpyruvate. ITP + Oxaloacetate <=> IDP + Phosphoenolpyruvate + CO2 (R00726, EC 4.1.1.32). Catalysed by phosphoenolpyruvate carboxykinase (GTP): pckG.
Pyruvate => Oxaloacetate. ATP + Pyruvate + HCO3- <=> ADP + Orthophosphate + Oxaloacetate (R00344, EC 6.4.1.1). Catalysed by pyruvate carboxylase: Pc (CTEST_02790).

The pathway described above: Citrate cycle (TCA cycle) - Corynebacterium testudinoris
KEGG pathway cted00020
Class: Metabolism > Carbohydrate metabolism

Modules complete in this genome
Citrate cycle, first carbon oxidation, oxaloacetate => 2-oxoglutarate (M00010)
Citrate cycle, second carbon oxidation, 2-oxoglutarate => oxaloacetate (M00011)
Gluconeogenesis, oxaloacetate => fructose-6P (M00003)
Citrate cycle (TCA cycle, Krebs cycle) (M00009)
Pyruvate oxidation, pyruvate => acetyl-CoA (M00307)
Methylcitrate cycle (M00982)
